Type III secretion system in Salinimonas sediminis N102

Genome GCF_003429285.1 (Gammaproteobacteria); 6 of 37 orthologous groups present.

- FlgN, Flagellar biosynthesis/type III secretory pathway chaperone FlgN (COG3418): D0Y50_RS04490 (WP_108567898.1, 142 aa)
- MltE, Lytic murein transglycosylase or regulatory protein (may contain LysM/invasin domain), includes type III secretion system proteins IagB/IpgF/YsaH (COG0741): D0Y50_RS02290 (WP_232366437.1, 669 aa), D0Y50_RS12195 (WP_117317201.1, 559 aa)
- SctL, Flagellar biosynthesis/Type III secretion system stator protein FliH/YscL/OrgB/HrpE, SctL family (COG1317): D0Y50_RS04735 (WP_117315765.1, 259 aa)
- SctN, Flagellar biosynthesis/Type III secretion system ATPase FliI/YscN/InvC/EscN, SctN family (COG1157): D0Y50_RS04740 (WP_108567848.1, 444 aa)
- SctQ, Flagellar biosynthesis/Type III secretion system protein FliN/YscQ/SpaO/HrcQ, SctQ family (COG1886): D0Y50_RS04765 (WP_108567843.1, 134 aa)
- YlqH, Type III secretion system substrate exporter, FlhB-like (COG2257): D0Y50_RS04110 (WP_117315649.1, 103 aa)
Not found in this genome: LcrH (COG6021), LcrQ (COG6030), SctA (COG6009), SctB (COG6010), SctD (COG6011), SctE (COG5613), SctF (COG6012), SctG (COG3126), SctI (COG6013), SctJ (COG4669), SctK (COG6014), SctO (COG6015), SctP (COG6016), SctR (COG4790), SctS (COG4794), SctT (COG4791), SctU (COG4792), SctV (COG4789), SctW (COG6017), SycN (COG6023), TyeA (COG6024), YopE (COG6025), YopH (COG5599), YopM (COG4886), YopP (COG6026), YopR (COG6028), YopT (COG6029), YscB (COG6020), YscE (COG6019), YscG (COG6018), YscX (COG6022)
